Organism: Sphingomonas aerophila. Proteins placed by automatic annotation (unreviewed entries).

Other members. Genes: FHS94_003096 (A0A7W9BFI6)

Pathway: GDP-alpha-D-mannose biosynthesis (nucleotide-sugar biosynthesis) in Sphingomonas aerophila.
